# Glutathione metabolism - Cicer arietinum (chickpea)
KEGG pathway cam00480
Organism: Cicer arietinum (chickpea) (Eukaryotes > Plants > Eudicots > Pea family)
The steps and any description are KEGG's general ones. This genome's genes are matched to them by orthology.
Class: Metabolism > Metabolism of other amino acids

Glutathione biosynthesis, glutamate => glutathione (module M00118, complete in this genome)
Step 1: L-Glutamate => gamma-L-Glutamyl-L-cysteine. ATP + L-Glutamate + L-Cysteine <=> ADP + Orthophosphate + gamma-L-Glutamyl-L-cysteine (R00894, EC 6.3.2.2). Catalysed by glutamate---cysteine ligase: 101495838, 101502151.
Step 2: gamma-L-Glutamyl-L-cysteine => Glutathione. ATP + gamma-L-Glutamyl-L-cysteine + Glycine <=> ADP + Orthophosphate + Glutathione (R00497, EC 6.3.2.3). Catalysed by glutathione synthase: 101511208, 101511750.

Further reactions
  gamma-L-Glutamyl-L-cysteine => L-Cysteine + 5-Oxoproline. gamma-L-Glutamyl-L-cysteine <=> 5-Oxoproline + L-Cysteine (R02743, EC 4.3.2.9). Catalysed by gamma-glutamylcyclotransferase, plant: 101511126, 101514800.
  5-Oxoproline => L-Glutamate. ATP + 5-Oxoproline + 2 H2O <=> ADP + Orthophosphate + L-Glutamate (R00251, EC 3.5.2.9). Catalysed by 5-oxoprolinase (ATP-hydrolysing): 101508374.
  NADPH + Glutathione disulfide => NADP+ + Glutathione. 2 Glutathione + NADP+ <=> Glutathione disulfide + NADPH + H+ (R00115, EC 1.8.1.7). Catalysed by glutathione reductase (NADPH): 101506077, 101514119.
  Glutathione => Glutathione disulfide. Hydrogen peroxide + 2 Glutathione <=> Glutathione disulfide + 2 H2O (R00274, EC 1.11.1.9). Catalysed by glutathione peroxidase: 101488996, 101490947, 101504062, 101504513, 101512815.
  Glutathione => Cys-Gly + L-Glutamate. Glutathione + H2O <=> Cys-Gly + L-Glutamate (R00494, EC 3.4.19.13). Catalysed by gamma-glutamyltranspeptidase / glutathione hydrolase / leukotriene-C4 hydrolase: 101497698, 101505686.
  Cys-Gly => Glycine + L-Cysteine. Cys-Gly + H2O <=> L-Cysteine + Glycine (R00899, EC 3.4.11.1, 3.4.11.2). Catalysed by leucyl aminopeptidase: 101488227, 101497276; aminopeptidase N: 101494387.
  Glutathione <=> Glutathione disulfide. Dehydroascorbate + 2 Glutathione <=> Glutathione disulfide + Ascorbate (R01108, EC 1.8.5.1). Catalysed by glutathione dehydrogenase/transferase: 101496317, 101503639.
  Glutathione + L-Amino acid => (5-L-Glutamyl)-L-amino acid + Cys-Gly. Glutathione + L-Amino acid <=> Cys-Gly + (5-L-Glutamyl)-L-amino acid (R01262, EC 2.3.2.2). Catalysed by gamma-glutamyltranspeptidase / glutathione hydrolase / leukotriene-C4 hydrolase: 101497698, 101505686.
  (5-L-Glutamyl)-L-amino acid <=> 5-Oxoproline + L-Amino acid (R03749, EC 4.3.2.9). Catalysed by gamma-glutamylcyclotransferase, plant: 101511126, 101514800.
  RX + Glutathione => R-S-Glutathione. RX + Glutathione <=> Halide + R-S-Glutathione (R03522, EC 2.5.1.18). Catalysed by glutathione S-transferase: 101488259, 101488655, 101489588, 101489906, 101492230, 101492665, 101494097, 101494404, 101494465, 101496329, 101496658, 101499254, 101499570, 101501972, 101502302, 101506093, 101506971, 101507004, 101507299, 101507772, 101508320, 101508481, 101508557, 101508652, 101508840, 101511246, 101511327, 101514835, 101514970, 101515160, 101515484, 101515660, 105851053, 105851783, 113783892, 140918665, 140919501; glutathione dehydrogenase/transferase: 101496317, 101503639.
  R-S-Glutathione => R-S-Cysteinylglycine + L-Glutamate. R-S-Glutathione + H2O <=> R-S-Cysteinylglycine + L-Glutamate (R03916, EC 2.3.2.2). Catalysed by gamma-glutamyltranspeptidase / glutathione hydrolase / leukotriene-C4 hydrolase: 101497698, 101505686.
  R-S-Cysteinylglycine => S-Substituted L-cysteine + Glycine. R-S-Cysteinylglycine + H2O <=> S-Substituted L-cysteine + Glycine (R04951, EC 3.4.11.1, 3.4.11.2). Catalysed by leucyl aminopeptidase: 101488227, 101497276; aminopeptidase N: 101494387.
  Glutathione => Glutathione disulfide. 2 Glutathione + ROOH <=> Glutathione disulfide + H2O + ROH (R12578, EC 1.11.1.27). Catalysed by peroxiredoxin 6: 101498199, 101507526.
  Tryparedoxin => Tryparedoxin disulfide. 2'-Deoxyribonucleoside diphosphate + Tryparedoxin disulfide + H2O <=> Ribonucleoside diphosphate + Tryparedoxin (R08363, EC 1.17.4.1). Catalysed by ribonucleoside-diphosphate reductase subunit M1: 101505566, 101511040; ribonucleoside-diphosphate reductase subunit M2: 101510021, 101510341.
  Trypanothione => Trypanothione disulfide. 2'-Deoxyribonucleoside diphosphate + Trypanothione disulfide + H2O <=> Ribonucleoside diphosphate + Trypanothione (R08364, EC 1.17.4.1). Catalysed by ribonucleoside-diphosphate reductase subunit M1: 101505566, 101511040; ribonucleoside-diphosphate reductase subunit M2: 101510021, 101510341.
  NADP+ => NADPH. Isocitrate + NADP+ <=> 2-Oxoglutarate + CO2 + NADPH + H+ (R00267, EC 1.1.1.42). Catalysed by isocitrate dehydrogenase: 101490341, 101490353, 101498989.
  NADP+ => NADPH. 6-Phospho-D-gluconate + NADP+ <=> D-Ribulose 5-phosphate + CO2 + NADPH + H+ (R01528, EC 1.1.1.44). Catalysed by 6-phosphogluconate dehydrogenase: 101506872, 101509898.
  NADP+ => NADPH. beta-D-Glucose 6-phosphate + NADP+ <=> D-Glucono-1,5-lactone 6-phosphate + NADPH + H+ (R02736, EC 1.1.1.363, 1.1.1.49). Catalysed by glucose-6-phosphate 1-dehydrogenase: 101494735, 101495934, 101498020, 101503278, 101505505.
  Ascorbate => Dehydroascorbate. Ascorbate + Hydrogen peroxide <=> Dehydroascorbate + 2 H2O (R00644, EC 1.11.1.11). Catalysed by L-ascorbate peroxidase: 101496561, 101497640, peroxidase (101497868), 101507560, peroxidase (101511999).
  L-Ornithine => Putrescine. L-Ornithine <=> Putrescine + CO2 (R00670, EC 4.1.1.17). Catalysed by ornithine decarboxylase: 101494284.
  Putrescine => Spermidine. S-Adenosylmethioninamine + Putrescine <=> 5'-Methylthioadenosine + Spermidine (R01920, EC 2.5.1.16). Catalysed by spermidine synthase: 101492874, 101493259, 101503750, 101504748, 101506868.
  Cadaverine => Aminopropylcadaverine. S-Adenosylmethioninamine + Cadaverine <=> 5'-Methylthioadenosine + Aminopropylcadaverine (R08359, EC 2.5.1.16). Catalysed by spermidine synthase: 101492874, 101493259, 101503750, 101504748, 101506868.

Other genes on the map
  101495492: ribonucleoside-diphosphate reductase small chain

Modules complete in this genome
  Glutathione biosynthesis, glutamate => glutathione (M00118)
